Metabolic network bigg_iCN900 of Clostridioides difficile (strain 630) (Peptoclostridium difficile): one group of reactions.

- 3-phosphoshikimate 1-carboxyvinyltransferase (PSCVT): 3-phosphoshikimate + phosphoenolpyruvate => 5-O-(1-carboxyvinyl)-3-phosphoshikimate + phosphate [cytoplasm]. Genes: CD630_18340
- Geranylgeranyltranstransferase (GGTT): (2E,6E,10E)-geranylgeranyl diphosphate + isopentenyl diphosphate => diphosphate + All trans Pentaprenyl diphosphate [cytoplasm]. Genes: CD630_12050
- Trans-hexaprenyltranstransferase (HEXTT): all-trans-hexaprenyl diphosphate + isopentenyl diphosphate => diphosphate + all-trans-heptaprenyl diphosphate [cytoplasm]
- Trans pentaprenyltranstransferase (PPTT): All trans Pentaprenyl diphosphate + isopentenyl diphosphate => diphosphate + all-trans-hexaprenyl diphosphate [cytoplasm]
- Dihydropteroate synthase (DHPS2): 4-aminobenzoate + (7,8-dihydropterin-6-yl)methyl diphosphate => diphosphate + 7,8-dihydropteroate [cytoplasm]. Genes: CD630_14500
- O acetylhomoserine thiol lyase (AHSERL2): hydrogen sulfide + O Acetyl L homoserine => L-homocysteine + acetate [cytoplasm]. Genes: CD630_18250
- O acetylhomoserine thiol lyase (AHSERL): acetate + L-methionine <=> methanethiol + O Acetyl L homoserine [cytoplasm]. Genes: CD630_15940 and CD630_18250
- Thiamine-phosphate diphosphorylase (TMPPP): 4-amino-2-methyl-5-(diphosphooxymethyl)pyrimidine + H(+) + 4-methyl-5-(2-phosphooxyethyl)-thiazole => diphosphate + thiamine phosphate [cytoplasm]. Genes: CD630_17060 or CD630_16010
- Spermidine synthase (SPMS): S-adenosyl 3-(methylsulfanyl)propylamine + putrescine => S-methyl-5'-thioadenosine + spermidine + H(+) [cytoplasm]. Genes: CD630_08900
- Spermine synthase (SPRMS): S-methyl-5'-thioadenosine + H(+) + spermine <=> S-adenosyl 3-(methylsulfanyl)propylamine + spermidine [cytoplasm]. Genes: CD630_08900
- Quinolinate synthase (QULNS): Iminoaspartate + dihydroxyacetone phosphate => quinolinate + phosphate + 2 H2O [cytoplasm]. Genes: CD630_23720
- O-succinylhomoserine lyase (L-cysteine) (SHSL1): L-cysteine + O-succinyl-L-homoserine => L,L-cystathionine + H(+) + succinate [cytoplasm]. Genes: CD630_18250
- UDP-N-acetylglucosamine 1-carboxyvinyltransferase (UAGCVT): UDP-N-acetyl-alpha-D-glucosamine + phosphoenolpyruvate => UDP-N-acetyl-3-O-(1-carboxyvinyl)-alpha-D-glucosamine + phosphate [cytoplasm]. Genes: CD630_01230
- Farnesyltranstransferase (FRTT): farnesyl diphosphate + isopentenyl diphosphate => diphosphate + 3 H(+) + (2E,6E,10E)-geranylgeranyl diphosphate [cytoplasm]. Genes: CD630_12050
- Methionine adenosyltransferase (METAT): ATP + L-methionine + H2O => diphosphate + S-adenosyl-L-methionine + phosphate [cytoplasm]. Genes: CD630_01300
- Riboflavin synthase (RBFSa): 2-hydroxy-3-oxobutyl phosphate + 5-amino-6-(D-ribitylamino)uracil => 6,7-dimethyl-8-(1-D-ribityl)lumazine + 3 H(+) + phosphate + 2 H2O [cytoplasm]. Genes: CD630_16970
- Geranyltranstransferase (GRTT): (2E)-geranyl diphosphate + 3 H(+) + isopentenyl diphosphate <=> diphosphate + farnesyl diphosphate [cytoplasm]. Genes: CD630_12050
- Riboflavin synthase (RBFSb): 2 6,7-dimethyl-8-(1-D-ribityl)lumazine + H(+) => 5-amino-6-(D-ribitylamino)uracil + riboflavin [cytoplasm]. Genes: CD630_16970 and CD630_16990
- 1,4-dihydroxy-2-naphthoate octaprenyltransferase (DHNAOT4): octaprenyl diphosphate + 1,4-dihydroxy-2-naphthoate => diphosphate + CO2 + 2 H(+) + 2-demethylmenaquinol-8 [cytoplasm]
- Cob(I)yrinic acid a,c-diamide adenosyltransferase (CYRDAAT): ATP + Cob(I)yrinate a,c diamide => adenosylcob(III)yrinate a,c-diamide + triphosphate [cytoplasm]. Genes: CD630_19190
- Cysteine synthase (CYSS): hydrogen sulfide + O-acetyl-L-serine => acetate + L-cysteine [cytoplasm]. Genes: CD630_15940
- 3-deoxy-D-arabino-heptulosonate 7-phosphate synthetase (DDPA): D-erythrose 4-phosphate + phosphoenolpyruvate + H2O => 7-phospho-2-dehydro-3-deoxy-D-arabino-heptonate + phosphate [cytoplasm]. Genes: CD630_18320 or CD630_14530
- Dimethylallyltranstransferase (DMATT): dimethylallyl diphosphate + isopentenyl diphosphate => (2E)-geranyl diphosphate + diphosphate [cytoplasm]. Genes: CD630_12050

Group: Transferases: transferring alkyl or aryl groups, other than methyl groups (EC 2.5)
